Glutathione biosynthesis in Kluyvera genomosp. 3

Class: Sulfur metabolism. Proteins placed by automatic annotation (unreviewed entries).

Sub-pathway: glutathione from L-cysteine and L-glutamate
Step 1 of 2: glutamate--cysteine ligase (EC 6.3.2.2). Genes: gshA (GY169_05330, A0A248KHX2)
  L-cysteine + L-glutamate + ATP = gamma-L-glutamyl-L-cysteine + ADP + phosphate + H(+) [RHEA:13285]
Step 2 of 2: glutathione synthase (EC 6.3.2.3). Genes: gshB (GY169_04060, A0A6G9RGJ6)
  gamma-L-glutamyl-L-cysteine + glycine + ATP = glutathione + ADP + phosphate + H(+) [RHEA:13557]
